A KEGG organism pathway
Organism: Drepanopeziza brunnea (Eukaryotes > Fungi > Ascomycetes > Leotiomycetes)
Projected from a reference pathway through KEGG orthologs, so not all of it need apply to this organism.

Reaction sequence 1
1. Sulfate <=> Adenylyl sulfate. ATP + Sulfate <=> Diphosphate + Adenylyl sulfate (R00529, EC 2.7.7.4). Catalysed by sulfate adenylyltransferase: MBM_00586; 3'-phosphoadenosine 5'-phosphosulfate synthase: MBM_08610.
2. Adenylyl sulfate => 3'-Phosphoadenylyl sulfate. ATP + Adenylyl sulfate <=> ADP + 3'-Phosphoadenylyl sulfate (R00509, EC 2.7.1.25). Catalysed by 3'-phosphoadenosine 5'-phosphosulfate synthase: MBM_08610.
3. 3'-Phosphoadenylyl sulfate => Sulfite. Thioredoxin + 3'-Phosphoadenylyl sulfate <=> Thioredoxin disulfide + Sulfite + Adenosine 3',5'-bisphosphate (R02021, EC 1.8.4.8). Catalysed by phosphoadenosine phosphosulfate reductase: MBM_05299.
4. Sulfite <=> Hydrogen sulfide. Hydrogen sulfide + 3 NADP+ + 3 H2O <=> Sulfite + 3 NADPH + 3 H+ (R00858, EC 1.8.1.2). Catalysed by sulfite reductase (NADPH) flavoprotein alpha-component: MBM_06414; sulfite reductase (NADPH) hemoprotein beta-component: MBM_00741.

Further reactions
  O-Acetyl-L-serine + Hydrogen sulfide => L-Cysteine. O-Acetyl-L-serine + Hydrogen sulfide <=> L-Cysteine + Acetate (R00897, EC 2.5.1.47). Catalysed by cysteine synthase: MBM_03853, MBM_06922; O-acetylhomoserine/O-acetylserine sulfhydrylase: MBM_00117, MBM_03641.
  Sulfate <=> Adenylyl sulfate. ADP + Sulfate <=> Orthophosphate + Adenylyl sulfate (R00530, EC 2.7.7.5). Catalysed by sulfate adenylyltransferase (ADP) / ATP adenylyltransferase: MBM_01557.
  3'-Phosphoadenylyl sulfate => Adenylyl sulfate. 3'-Phosphoadenylyl sulfate + H2O <=> Adenylyl sulfate + Orthophosphate (R00508, EC 3.1.3.7). Catalysed by 3'(2'), 5'-bisphosphate nucleotidase: MBM_06411.
  Sulfite => Sulfate. Sulfite + Oxygen + H2O <=> Sulfate + Hydrogen peroxide (R00533, EC 1.8.3.1). Catalysed by sulfite oxidase: MBM_04393.
  O-Succinyl-L-homoserine + Hydrogen sulfide => Succinate + L-Homocysteine. O-Succinyl-L-homoserine + Hydrogen sulfide <=> L-Homocysteine + Succinate (R01288, EC 2.5.1.48). Catalysed by cystathionine gamma-synthase: MBM_03585, MBM_06858.
  Thiosulfate => Sulfite. Thiosulfate + Cyanide ion <=> Sulfite + Thiocyanate (R01931, EC 2.8.1.1). Catalysed by thiosulfate/3-mercaptopyruvate sulfurtransferase: MBM_04766.
  L-Homoserine => O-Succinyl-L-homoserine. Succinyl-CoA + L-Homoserine <=> CoA + O-Succinyl-L-homoserine (R01777, EC 2.3.1.46). Catalysed by homoserine O-acetyltransferase/O-succinyltransferase: MBM_00537.

The pathway described above: Sulfur metabolism - Drepanopeziza brunnea
KEGG pathway mbe00920
Class: Metabolism > Energy metabolism

Sulfur is an essential element for life and the metabolism of organic sulfur compounds plays an important role in the global sulfur cycle. Sulfur occurs in various oxidation states ranging from +6 in sulfate to -2 in sulfide (H2S). Sulfate reduction can occur in both an energy consuming assimilatory pathway and an energy producing dissimilatory pathway. The assimilatory pathway, which is found in a wide range of organisms, produces reduced sulfur compounds for the biosynthesis of S-containing amino acids and does not lead to direct excretion of sulfide. In the dissimilatory pathway, which is restricted to obligatory anaerobic bacterial and archaeal lineages, sulfate (or sulfur) is the terminal electron acceptor of the respiratory chain producing large quantities of inorganic sulfide. Both pathways start from the activation of sulfate by reaction with ATP to form adenylyl sulfate (APS). In the assimilatory pathway APS is converted to 3'-phosphoadenylyl sulfate (PAPS) and then reduced to sulfite, and sulfite is further reduced to sulfide by the assimilatory sulfite reductase. In the dissimilatory pathway APS is directly reduced to sulfite, and sulfite is further reduced to sulfide by the dissimilatory sulfite reductase. The capacity for oxidation of sulfur is quite widespread among bacteria and archaea, comprising phototrophs and chemolithoautotrophs. The SOX (sulfur-oxidation) system is a well-known sulfur oxidation pathway and is found in both photosynthetic and non-photosynthetic sulfur-oxidizing bacteria. Green sulfur bacteria and purple sulfur bacteria carry out anoxygenic photosynthesis with reduced sulfur compounds such as sulfide and elemental sulfur, as well as thiosulfate (in some species with the SOX system), as the electron donor for photoautotrophic growth. In some chemolithoautotrophic sulfur oxidizers (such as Thiobacillus denitrificans), it has been suggested that dissimilatory sulfur reduction enzymes operate in the reverse direction, forming a sulfur oxidation pathway from sulfite to APS and then to sulfate.
